TRNA-queuosine biosynthesis in Rhizobium grahamii

Class: tRNA modification. Proteins placed by automatic annotation (unreviewed entries).

Member: preQ1 synthase (EC 1.7.1.13). Genes: queF (FZ934_10535, A0A5Q0C4L3)
  7-aminomethyl-7-carbaguanine + 2 NADP(+) = 7-cyano-7-carbaguanine + 2 NADPH + 3 H(+) [RHEA:13409]
Member: tRNA-guanosine(34) preQ1 transglycosylase (EC 2.4.2.29). Genes: tgt (FZ934_06750, A0A5Q0C2N8)
  7-aminomethyl-7-carbaguanine + guanosine(34) in tRNA = 7-aminomethyl-7-carbaguanosine(34) in tRNA + guanine [RHEA:24104]
Member: S-adenosylmethionine:tRNA ribosyltransferase-isomerase (EC 2.4.99.17). Genes: queA (FZ934_06755, A0A5Q0C909)
  7-aminomethyl-7-carbaguanosine(34) in tRNA + S-adenosyl-L-methionine = epoxyqueuosine(34) in tRNA + adenine + L-methionine + 2 H(+) [RHEA:32155]
Member: epoxyqueuosine reductase (EC 1.17.99.6). Genes: queG (FZ934_18025, A0A5Q0CCE3)
  epoxyqueuosine(34) in tRNA + AH2 = queuosine(34) in tRNA + A + H2O [RHEA:32159]
